MapMan bin: Multi-process regulation > calcium-dependent signalling > SnRK2-interacting calcium sensor activities
Species: Chara braunii
Database: MapMan bin assignment (PLAZA 5.0)
Identifier: 27.7.3
Parent bin: Multi-process regulation > calcium-dependent signalling
Child terms with annotated genes: Multi-process regulation > calcium-dependent signalling > SnRK2-interacting calcium sensor activities > SCS-clade calcium sensor (1); Multi-process regulation > calcium-dependent signalling > SnRK2-interacting calcium sensor activities > SCSsister-clade calcium sensor (1); Multi-process regulation > calcium-dependent signalling > SnRK2-interacting calcium sensor activities > SRC1-clade calcium sensor (3); Multi-process regulation > calcium-dependent signalling > SnRK2-interacting calcium sensor activities > SRC2-clade calcium sensor (3)

Multi-process regulation > calcium-dependent signalling > SnRK2-interacting calcium sensor activities > SCS-clade calcium sensor (1):
CBR_g10979

Multi-process regulation > calcium-dependent signalling > SnRK2-interacting calcium sensor activities > SCSsister-clade calcium sensor (1):
CBR_g10979

Multi-process regulation > calcium-dependent signalling > SnRK2-interacting calcium sensor activities > SRC1-clade calcium sensor (3):
CBR_g17696, CBR_g4489, CBR_g4493

Multi-process regulation > calcium-dependent signalling > SnRK2-interacting calcium sensor activities > SRC2-clade calcium sensor (3):
CBR_g17696, CBR_g4489, CBR_g4493
